Regulon: snap_masked-scaffold02486-abinit-gene-0.18 targets (part 3 of 4)
Species: Castanea mollissima
Database: PlantRegMap

Genes with the motif in their promoter, continued:
maker-scaffold05745-snap-gene-0.20 g64343 maker-scaffold01756-augustus-gene-0.23 maker-scaffold01032-snap-gene-0.32 maker-scaffold00131-snap-gene-0.51 g28315 g73583 g74578 augustus_masked-scaffold08338-abinit-gene-0.1 g26799 g19992 g67060 maker-scaffold01180-augustus-gene-0.26 g42586 maker-scaffold11411-augustus-gene-0.3 augustus_masked-scaffold16621-abinit-gene-0.0 augustus_masked-scaffold06810-abinit-gene-0.1 g2354 g18232 maker-scaffold02182-snap-gene-0.23 g57320 augustus_masked-scaffold08538-abinit-gene-0.2 g65236 maker-scaffold00185-augustus-gene-1.15 g41307
maker-scaffold05445-snap-gene-0.18 g25650 g17675 maker-scaffold02261-augustus-gene-0.20 maker-scaffold05880-snap-gene-0.11 augustus_masked-scaffold00081-abinit-gene-1.2 g6129 g56392 g56488 g2451 g15905 g14915 maker-scaffold02579-snap-gene-0.22 g20304 g329 snap_masked-scaffold05390-abinit-gene-0.5 maker-scaffold03793-augustus-gene-0.8 g11011 g66231 augustus_masked-scaffold12375-abinit-gene-0.2 g28194 g68406 g4391 g15760 g46361
g1672 g70412 maker-scaffold16728-snap-gene-0.3 g12270 g65143 g62619 g15885 g29391 g9227 maker-scaffold06372-snap-gene-0.18 g7279 g71076 g34593 g51853 g63533 g55636 g34325 maker-scaffold02662-augustus-gene-0.22 maker-scaffold02504-snap-gene-0.25 augustus_masked-scaffold02142-abinit-gene-0.2 g29678 maker-scaffold04088-augustus-gene-0.13 maker-scaffold08892-snap-gene-0.2 maker-scaffold09577-snap-gene-0.22 g27167
g37107 g31883 maker-scaffold04770-augustus-gene-0.22 maker-scaffold08837-augustus-gene-0.11 g44580 g14409 g13587 g61854 g22457 g49391 g33922 g52030 g38775 maker-scaffold01175-augustus-gene-0.32 g31501 g41207 augustus_masked-scaffold08312-abinit-gene-0.1 snap_masked-scaffold00764-abinit-gene-0.22 maker-scaffold12236-snap-gene-0.6 g61513 maker-scaffold03895-augustus-gene-0.18 g54845 g36740 augustus_masked-scaffold09378-abinit-gene-0.0 g71293
augustus_masked-scaffold07368-abinit-gene-0.2 g24974 g6816 g33731 g1982 g63036 g45160 g39257 maker-scaffold05953-snap-gene-0.11 g19706 g55117 maker-scaffold09450-augustus-gene-0.11 g49729 augustus_masked-scaffold09805-abinit-gene-0.1 augustus_masked-scaffold14918-abinit-gene-0.1 g26689 g60072 g17502 augustus_masked-scaffold01346-abinit-gene-0.4 g40466 augustus_masked-scaffold00364-abinit-gene-1.1 maker-scaffold01628-snap-gene-0.28 augustus_masked-scaffold00234-abinit-gene-0.0 g9966 g42082
g48872 maker-scaffold03068-augustus-gene-0.10 g44437 g5292 maker-scaffold01529-snap-gene-0.27 g27426 g41308 g35157 g36563 g34345 maker-scaffold04166-augustus-gene-0.10 augustus_masked-scaffold01890-abinit-gene-0.12 maker-scaffold00896-snap-gene-0.32 maker-scaffold00139-snap-gene-0.37 g59262 maker-scaffold00188-augustus-gene-0.32 g2994 augustus_masked-scaffold09801-abinit-gene-0.1 g67554 g53863 g28379 g62918 g20517 g70698 g37597
g40951 snap_masked-scaffold02550-abinit-gene-0.19 g7714 g45399 g27317 maker-scaffold05946-augustus-gene-0.9 maker-scaffold01823-augustus-gene-0.19 augustus_masked-scaffold00176-abinit-gene-0.6 maker-scaffold15704-augustus-gene-0.2 g58558 g60717 maker-scaffold02589-snap-gene-0.16 maker-scaffold25302-augustus-gene-0.2 g6857 g53007 g57544 maker-scaffold13731-augustus-gene-0.3 augustus_masked-scaffold12364-abinit-gene-0.4 maker-scaffold06341-augustus-gene-0.7 g71015 g25064 g21223 g18269 g30227 g31057
maker-scaffold12567-snap-gene-0.5 g44403 g28192 g10518 g5794 g16310 augustus_masked-scaffold02887-abinit-gene-0.6 g16309 g45864 g36038 maker-scaffold06986-augustus-gene-0.12 snap_masked-scaffold04816-abinit-gene-0.13 g37396 snap_masked-scaffold02908-abinit-gene-0.20 maker-scaffold01226-augustus-gene-0.37 maker-scaffold08506-snap-gene-0.9 g3101 g56681 g25361 g74685 g45075 g44570 g16815 maker-scaffold04921-snap-gene-0.16 g57077
g26079 g48401 g5276 g39643 snap_masked-scaffold07695-abinit-gene-0.16 maker-scaffold13142-snap-gene-0.5 maker-scaffold01594-snap-gene-0.23 g14695 g42066 maker-scaffold20726-augustus-gene-0.5 g21429 maker-scaffold03427-augustus-gene-0.14 g6585 g15659 g6432 maker-scaffold01945-snap-gene-0.34 g48967 g8427 g31580 g16125 g35520 maker-scaffold02250-snap-gene-0.24 augustus_masked-scaffold21438-abinit-gene-0.0 augustus_masked-scaffold00246-abinit-gene-1.4 g4584
g5407 maker-scaffold11820-snap-gene-0.11 g68070 g56444 g41590 g31112 maker-scaffold04296-snap-gene-0.18 g31722 g66969 augustus_masked-scaffold13215-abinit-gene-0.1 g30724 maker-scaffold02331-snap-gene-0.37 g16824 g5690 g51481 g31256 g6851 maker-scaffold00235-snap-gene-0.35 g7378 g8847 augustus_masked-scaffold27856-abinit-gene-0.0 maker-scaffold05127-augustus-gene-0.13 g31546 maker-scaffold03324-augustus-gene-0.18 g3743
maker-scaffold00928-augustus-gene-0.33 maker-scaffold10951-snap-gene-0.11 g6312 g30278 g2258 g18520 g66459 snap_masked-scaffold01740-abinit-gene-0.14 g8997 maker-scaffold24231-snap-gene-0.3 maker-scaffold30875-augustus-gene-0.2 g22159 g25728 g28524 g18033 g14634 g11217 maker-scaffold17214-augustus-gene-0.4 g12936 g36384 g66800 maker-scaffold07577-snap-gene-0.19 g8103 snap_masked-scaffold01010-abinit-gene-0.27 augustus_masked-scaffold02729-abinit-gene-0.4
g71640 augustus_masked-scaffold06094-abinit-gene-0.0 g16648 maker-scaffold05820-snap-gene-0.13 g2987 g25692 g8721 g61320 g40494 augustus_masked-scaffold03161-abinit-gene-0.0 maker-scaffold00138-snap-gene-1.41 g46487 g53836 g56804 augustus_masked-scaffold01968-abinit-gene-0.1 augustus_masked-scaffold01332-abinit-gene-0.11 g44944 g2295 g45360 g71711 maker-scaffold00633-augustus-gene-0.40 snap_masked-scaffold04231-abinit-gene-0.21 g43420 maker-scaffold00988-augustus-gene-0.35 g32293
maker-scaffold06677-augustus-gene-0.18 g66532 g56383 g50735 g36076 g39104 g2313 g10374 snap_masked-scaffold02124-abinit-gene-0.16 g33356 g24674 g32103 maker-scaffold02230-snap-gene-0.22 g46739 g54548 g64281 g17765 g6893 snap_masked-scaffold19378-abinit-gene-0.2 g34112 g9111 augustus_masked-scaffold04062-abinit-gene-0.1 g71438 maker-scaffold10854-snap-gene-0.13 g28532
augustus_masked-scaffold32043-abinit-gene-0.0 g6789 maker-scaffold02335-augustus-gene-0.23 g48916 g18100 g32393 augustus_masked-scaffold01569-abinit-gene-0.4 maker-scaffold03445-augustus-gene-0.20 g28073 g5086 maker-scaffold07188-augustus-gene-0.8 snap_masked-scaffold07525-abinit-gene-0.4 g33889 augustus_masked-scaffold18276-abinit-gene-0.0 g2504 augustus_masked-scaffold05539-abinit-gene-0.0 g47529 g11938 augustus_masked-scaffold02278-abinit-gene-0.9 augustus_masked-scaffold09957-abinit-gene-0.6 g78824 g68915 augustus_masked-scaffold07760-abinit-gene-0.2 g48734 g45854
g51060 g43193 g65318 maker-scaffold14167-augustus-gene-0.4 g58853 maker-scaffold13032-snap-gene-0.10 g76148 augustus_masked-scaffold31718-abinit-gene-0.0 g1150 g52834 g18951 g41080 augustus_masked-scaffold13487-abinit-gene-0.0 maker-scaffold01510-snap-gene-0.43 g61251 maker-scaffold11030-augustus-gene-0.7 maker-scaffold15205-augustus-gene-0.4 maker-scaffold18765-snap-gene-0.4 g9853 g42303 g15737 g38069 g24840 g10366 g45699
g15143 g67024 g52689 g24598 g21730 maker-scaffold03013-snap-gene-0.22 g20240 g42700 augustus_masked-scaffold04651-abinit-gene-0.1 maker-scaffold02013-snap-gene-0.19 snap_masked-scaffold00042-abinit-gene-1.21 g64560 g34433 g57201 g10650 g38918 maker-scaffold00712-snap-gene-0.44 g7854 g12257 g26478 g67465 g73392 snap_masked-scaffold29762-abinit-gene-0.1 augustus_masked-scaffold11397-abinit-gene-0.0 augustus_masked-scaffold00264-abinit-gene-0.6
augustus_masked-scaffold00813-abinit-gene-0.13 augustus_masked-scaffold04346-abinit-gene-0.12 maker-scaffold03931-snap-gene-0.16 snap_masked-scaffold00740-abinit-gene-0.19 g31865 g608 g45040 g29134 g70021 maker-scaffold22723-augustus-gene-0.3 g20113 g70450 g62113 augustus_masked-scaffold24727-abinit-gene-0.0 snap_masked-scaffold00102-abinit-gene-0.7 g69024 maker-scaffold00959-snap-gene-0.49 maker-scaffold00108-snap-gene-0.30 g28557 augustus_masked-scaffold01900-abinit-gene-0.8 g67533 maker-scaffold00240-augustus-gene-1.25 g55016 g38426 g56247
maker-scaffold11781-snap-gene-0.10 snap_masked-scaffold06290-abinit-gene-0.7 maker-scaffold02535-snap-gene-0.28 maker-scaffold01269-augustus-gene-0.37 g39793 maker-scaffold00969-augustus-gene-0.37 g62333 g39162 snap_masked-scaffold17058-abinit-gene-0.2 snap_masked-scaffold02356-abinit-gene-0.14 g7413 maker-scaffold01118-snap-gene-0.42 augustus_masked-scaffold18224-abinit-gene-0.0 g311 g49888 g71196 g32121 g34244 maker-scaffold04479-snap-gene-0.9 g33962 g19465 g7523 augustus_masked-scaffold03445-abinit-gene-0.8 g19206 g65620
g45652 g342 g24282 g54109 maker-scaffold04756-augustus-gene-0.11 g60311 maker-scaffold01635-augustus-gene-0.33 maker-scaffold00443-snap-gene-1.23 g14909 g51728 augustus_masked-scaffold01506-abinit-gene-0.6 g59278 g33109 augustus_masked-scaffold03049-abinit-gene-0.5 g65596 maker-scaffold02326-snap-gene-0.23 g46417 maker-scaffold09493-snap-gene-0.7 maker-scaffold05644-snap-gene-0.15 g15513 g52082 g30224 g69706 g50239 g69578
augustus_masked-scaffold02618-abinit-gene-0.11 maker-scaffold03828-snap-gene-0.19 g34729 g27513 snap_masked-scaffold00584-abinit-gene-0.10 maker-scaffold24370-augustus-gene-0.3 g66963 maker-scaffold11233-snap-gene-0.10 g50797 g29462 g52330 g76386 g18770 g58666 g24094 g34890 g47124 g67206 g2160 g4646 maker-scaffold06320-augustus-gene-0.9 g63818 g19852 g25251 g54015
maker-scaffold03868-snap-gene-0.15 snap_masked-scaffold16511-abinit-gene-0.5 g11493 augustus_masked-scaffold01234-abinit-gene-0.11 g50248 g1652 g44922 maker-scaffold03517-snap-gene-0.28 g66323 augustus_masked-scaffold17924-abinit-gene-0.1 g76463 g16816 augustus_masked-scaffold07698-abinit-gene-0.0 augustus_masked-scaffold06692-abinit-gene-0.6 g53951 g32599 g6850 g36197 g7892 g59933 maker-scaffold10493-augustus-gene-0.8 maker-scaffold01029-snap-gene-0.37 maker-scaffold03359-augustus-gene-0.17 g25498 maker-scaffold00159-snap-gene-0.38
snap_masked-scaffold01354-abinit-gene-0.37 maker-scaffold11948-snap-gene-0.9 snap_masked-scaffold00046-abinit-gene-0.19 augustus_masked-scaffold09424-abinit-gene-0.2 maker-scaffold04535-snap-gene-0.22 g60908 g14971 augustus_masked-scaffold08533-abinit-gene-0.1 g66115 g44475 g13983 g27321 snap_masked-scaffold03983-abinit-gene-0.15 augustus_masked-scaffold00752-abinit-gene-0.0 maker-scaffold01833-augustus-gene-0.27 g18201 g72535 g56857 maker-scaffold00724-augustus-gene-0.41 g76767 g14214 maker-scaffold06980-snap-gene-0.7 maker-scaffold02001-augustus-gene-0.16 g45002 g64336
maker-scaffold09371-snap-gene-0.14 maker-scaffold02767-augustus-gene-0.24 g23001 maker-scaffold01635-augustus-gene-0.34 g14082 g22691 g12973 maker-scaffold12429-snap-gene-0.6 maker-scaffold18601-snap-gene-0.7 augustus_masked-scaffold03860-abinit-gene-0.2 augustus_masked-scaffold03197-abinit-gene-0.8 g49717 g6855 g66533 maker-scaffold01188-augustus-gene-0.29 g54931 g33523 augustus_masked-scaffold01993-abinit-gene-0.1 g77706 g11218 g4081 g33845 g13162 maker-scaffold11257-snap-gene-0.8 g46035
g58972 augustus_masked-scaffold01713-abinit-gene-0.2 augustus_masked-scaffold00085-abinit-gene-0.12 maker-scaffold10389-snap-gene-0.9 g56552 g61059 augustus_masked-scaffold07047-abinit-gene-0.2 maker-scaffold01466-snap-gene-0.36 g15024 g5711 maker-scaffold16959-snap-gene-0.2 g18903 g41053 g73246 g65613 g26205 g79488 g57783 g9495 g26344 g20418 g24063 g47589 g63346 maker-scaffold08629-augustus-gene-0.7
g42872 g9988 g60907 augustus_masked-scaffold03248-abinit-gene-0.1 g5005 maker-scaffold01856-augustus-gene-0.27 maker-scaffold21629-augustus-gene-0.3 g59244 g22534 g54053 snap_masked-scaffold17188-abinit-gene-0.2 maker-scaffold10103-augustus-gene-0.9 g54599 maker-scaffold12809-augustus-gene-0.6 g14975 augustus_masked-scaffold06278-abinit-gene-0.4 maker-scaffold00473-augustus-gene-0.26 augustus_masked-scaffold13344-abinit-gene-0.1 g14207 g51506 augustus_masked-scaffold18418-abinit-gene-0.0 g1585 snap_masked-scaffold12396-abinit-gene-0.5 augustus_masked-scaffold00871-abinit-gene-0.8 g59834
maker-scaffold01637-snap-gene-0.38 maker-scaffold10073-snap-gene-0.11 g37836 maker-scaffold07302-snap-gene-0.12 g15233 g63830 g3744 maker-scaffold03535-snap-gene-0.29 g16711 maker-scaffold18790-augustus-gene-0.4 maker-scaffold05041-snap-gene-0.17 g2856 augustus_masked-scaffold20862-abinit-gene-0.0 g23787 snap_masked-scaffold04225-abinit-gene-0.16 g32449 g14043 maker-scaffold01512-snap-gene-0.32 g19498 g55300 g21932 g6452 g16548 g55228 g17728
g42632 g23679 maker-scaffold01045-augustus-gene-0.31 g5710 augustus_masked-scaffold06744-abinit-gene-0.0 g78740 g4546 g16449 g24758 augustus_masked-scaffold16518-abinit-gene-0.0 g25688 g56143 g17656 augustus_masked-scaffold08864-abinit-gene-0.3 g64591 maker-scaffold00639-augustus-gene-0.48 augustus_masked-scaffold02073-abinit-gene-0.8 g65593 g15546 g73155 augustus_masked-scaffold18273-abinit-gene-0.0 g63005 g50032 g6689 g46921
g20942 snap_masked-scaffold02281-abinit-gene-0.9 augustus_masked-scaffold00395-abinit-gene-0.1 g15104 g70899 maker-scaffold02371-snap-gene-0.11 g18765 g29086 g59872 g37105 g31906 augustus_masked-scaffold00087-abinit-gene-1.6 g47243 maker-scaffold07217-augustus-gene-0.12 g58920 maker-scaffold11447-augustus-gene-0.9 g17904 g38817 g21793 maker-scaffold05694-snap-gene-0.22 g69629 augustus_masked-scaffold05276-abinit-gene-0.0 g57557 snap_masked-scaffold35737-abinit-gene-0.1 maker-scaffold21061-augustus-gene-0.3
g9320 snap_masked-scaffold04842-abinit-gene-0.6 augustus_masked-scaffold24902-abinit-gene-0.0 g39267 augustus_masked-scaffold10583-abinit-gene-0.1 g71445 g27503 g5186 g25040 maker-scaffold26412-snap-gene-0.5 g45546 g63586 snap_masked-scaffold02197-abinit-gene-0.13 g43997 g55385 augustus_masked-scaffold11891-abinit-gene-0.0 g35174 g46987 maker-scaffold02213-snap-gene-0.34 g64880 g33673 maker-scaffold02555-snap-gene-0.31 maker-scaffold01185-snap-gene-0.36 augustus_masked-scaffold03659-abinit-gene-0.6 g61182
g53792 maker-scaffold26179-augustus-gene-0.0 g23764 augustus_masked-scaffold00081-abinit-gene-1.0 snap_masked-scaffold01573-abinit-gene-0.38 maker-scaffold02688-snap-gene-0.27 maker-scaffold02744-snap-gene-0.25 augustus_masked-scaffold10319-abinit-gene-0.0 maker-scaffold15956-augustus-gene-0.4 augustus_masked-scaffold03517-abinit-gene-0.6 g73526 g6424 augustus_masked-scaffold11049-abinit-gene-0.0 augustus_masked-scaffold12357-abinit-gene-0.0 maker-scaffold19896-snap-gene-0.3 g16273 maker-scaffold01727-augustus-gene-0.32 g18573 g24367 augustus_masked-scaffold06428-abinit-gene-0.6 g67507 g63487 g68971 g38756 g24883
maker-scaffold15012-snap-gene-0.5 augustus_masked-scaffold07136-abinit-gene-0.0 g35719 augustus_masked-scaffold07069-abinit-gene-0.1 snap_masked-scaffold19659-abinit-gene-0.3 g25633 g20551 g45812 maker-scaffold00488-snap-gene-0.29 augustus_masked-scaffold39830-abinit-gene-0.0 maker-scaffold08390-augustus-gene-0.8 g57205 snap_masked-scaffold21330-abinit-gene-0.1 g55799 g29874 g19668 g45515 g11885 g19699 g64905 augustus_masked-scaffold22477-abinit-gene-0.0 g25220 g2181 g67578 g48526
g60505 g35096 g18640 augustus_masked-scaffold01577-abinit-gene-0.6 maker-scaffold05573-augustus-gene-0.15 g48873 maker-scaffold00454-snap-gene-0.48 g29720 g10061 g30575 maker-scaffold00225-snap-gene-0.50 maker-scaffold06884-augustus-gene-0.13 g67067 g41228 g21910 g31934 g26224 g66634 g15111 g43611 g64086 g25298 g21850 g46967 g62677
g30700 g12997 g23811 g59152 maker-scaffold00563-augustus-gene-0.20 g40611 g23903 maker-scaffold00268-snap-gene-0.41 augustus_masked-scaffold14564-abinit-gene-0.0 g11774 g27883 g21838 maker-scaffold06240-snap-gene-0.9 snap_masked-scaffold02946-abinit-gene-0.12 maker-scaffold00729-augustus-gene-0.42 g41970 maker-scaffold05429-augustus-gene-0.6 maker-scaffold12819-augustus-gene-0.13 g30555 g136 g46034 augustus_masked-scaffold03810-abinit-gene-0.0 maker-scaffold00708-snap-gene-0.46 g65312 maker-scaffold04578-augustus-gene-0.22
maker-scaffold10972-snap-gene-0.6 augustus_masked-scaffold33406-abinit-gene-0.0 g54846 g47976 g70404 augustus_masked-scaffold10114-abinit-gene-0.1 maker-scaffold22696-snap-gene-0.5 g3770 g1965 g40308 g5645 g19222 g8289 g23654 g64496 maker-scaffold01639-snap-gene-0.21 maker-scaffold05292-snap-gene-0.14 g18960 g34853 g35942 g47121 maker-scaffold14022-snap-gene-0.7 g15534 maker-scaffold00751-augustus-gene-0.30 g12141
g47201 g5242 g68632 g40618 g23852 g29683 g53999 g57255 g10630 g42515 g11025 maker-scaffold12194-augustus-gene-0.5 g11034 maker-scaffold05593-augustus-gene-0.16 g13589 g76848 snap_masked-scaffold04842-abinit-gene-0.11 g29227 maker-scaffold19295-augustus-gene-0.3 maker-scaffold01252-augustus-gene-0.37 g62353 maker-scaffold02226-snap-gene-0.32 g8239 augustus_masked-scaffold02337-abinit-gene-0.5 maker-scaffold08816-augustus-gene-0.11
g24370 augustus_masked-scaffold14838-abinit-gene-0.0 g73038 g4319 augustus_masked-scaffold00193-abinit-gene-0.0 augustus_masked-scaffold11653-abinit-gene-0.1 g60768 g73030 g1516 maker-scaffold01325-snap-gene-0.35 g58742 g41268 maker-scaffold07113-snap-gene-0.14 g64299 g49602 g67153 maker-scaffold11103-snap-gene-0.9 maker-scaffold16790-augustus-gene-0.4 g60108 g67700 maker-scaffold03614-augustus-gene-0.19 g3199 augustus_masked-scaffold28559-abinit-gene-0.0 maker-scaffold05850-augustus-gene-0.17 g59833
g28841 maker-scaffold00581-snap-gene-1.19 augustus_masked-scaffold02592-abinit-gene-0.2 maker-scaffold11140-snap-gene-0.6 g50187 maker-scaffold00230-augustus-gene-1.25 g59436 augustus_masked-scaffold22805-abinit-gene-0.1 maker-scaffold34989-augustus-gene-0.0 maker-scaffold19633-augustus-gene-0.4 g22344 g7844 g43282 maker-scaffold08591-augustus-gene-0.10 g17417 g63484 g10843 g45721 g61997 maker-scaffold03776-augustus-gene-0.19 g24561 g21243 maker-scaffold08931-snap-gene-0.10 g43080 maker-scaffold01007-augustus-gene-0.35
g65896 g19053 g25811 g47702 g29079 g14084 g341 g25153 maker-scaffold01495-augustus-gene-0.34 maker-scaffold02235-augustus-gene-0.18 maker-scaffold03205-augustus-gene-0.23 maker-scaffold05588-augustus-gene-0.19 maker-scaffold03073-snap-gene-0.22 g17913 g56637 g2044 maker-scaffold07543-augustus-gene-0.9 g23856 g43731 g23441 maker-scaffold02783-snap-gene-0.29 maker-scaffold13870-augustus-gene-0.7 maker-scaffold01107-augustus-gene-0.34 g59548 g71558
maker-scaffold00724-snap-gene-0.48 g36666 g44396 g29159 maker-scaffold05071-snap-gene-0.20 maker-scaffold17578-snap-gene-0.4 maker-scaffold07958-snap-gene-0.16 g28680 g7107 maker-scaffold12950-augustus-gene-0.7 g21977 g46691 maker-scaffold23242-snap-gene-0.4 g35097 maker-scaffold21542-snap-gene-0.3 augustus_masked-scaffold10193-abinit-gene-0.1 g12022 snap_masked-scaffold02495-abinit-gene-0.17 maker-scaffold00968-augustus-gene-0.30 maker-scaffold00033-snap-gene-0.23 maker-scaffold01523-snap-gene-0.21 g58655 g58274 maker-scaffold01186-snap-gene-0.47 snap_masked-scaffold05060-abinit-gene-0.6
maker-scaffold10591-augustus-gene-0.10 g7602 g17228 g56164 g50791 snap_masked-scaffold36253-abinit-gene-0.1 g52348 g32019 g67879 g59876 g66320 g47127 g57822 maker-scaffold00060-snap-gene-1.68 g55691 g22576 g60022 g21596 maker-scaffold12416-snap-gene-0.10 g46551 g25947 g51071 g50111 g63105 maker-scaffold11868-augustus-gene-0.5
g63593 g33688 g39615 g65820 g57673 maker-scaffold02351-snap-gene-0.23 g5758 maker-scaffold00130-snap-gene-1.29 g75265 augustus_masked-scaffold09063-abinit-gene-0.0 g9933 augustus_masked-scaffold05384-abinit-gene-0.0 g11210 maker-scaffold00550-snap-gene-1.7 g73732 g76518 g70644 augustus_masked-scaffold21690-abinit-gene-0.1 g39207 g3105 g6578 g34439 maker-scaffold06944-snap-gene-0.10 g47587 g5089
g23617 maker-scaffold01225-snap-gene-0.42 maker-scaffold06884-snap-gene-0.15 g71379 g14175 g14683 augustus_masked-scaffold06996-abinit-gene-0.4 augustus_masked-scaffold01316-abinit-gene-0.4 g13723 g42802 augustus_masked-scaffold16047-abinit-gene-0.0 g53205 augustus_masked-scaffold07019-abinit-gene-0.0 g61570 g22412 maker-scaffold01329-augustus-gene-0.22 g61142 g66908 g1601 g22044 augustus_masked-scaffold08218-abinit-gene-0.0 augustus_masked-scaffold05491-abinit-gene-0.5 maker-scaffold01145-snap-gene-0.29 maker-scaffold06011-snap-gene-0.13 maker-scaffold21132-augustus-gene-0.2
g27343 g11419 g31097 g12390 g49108 maker-scaffold06916-augustus-gene-0.15 maker-scaffold04784-augustus-gene-0.14 augustus_masked-scaffold00183-abinit-gene-0.4 maker-scaffold22924-snap-gene-0.3 maker-scaffold09210-snap-gene-0.9 g64183 g17494 maker-scaffold00745-snap-gene-0.42 g63343 maker-scaffold09337-augustus-gene-0.5 g32822 g36204 g18784 g40503 g51592 g8280 g29254 g56019 g19407 augustus_masked-scaffold00466-abinit-gene-0.9
maker-scaffold00084-augustus-gene-0.30 maker-scaffold01801-snap-gene-0.23 g55913 g74824 g27371 g31730 g13326 g44316 g70740 maker-scaffold06389-snap-gene-0.7 maker-scaffold04522-snap-gene-0.24 snap_masked-scaffold27253-abinit-gene-0.0 g27358 g55422 g18392 maker-scaffold07918-snap-gene-0.11 g10060 g40471 g12802 g40874 maker-scaffold06393-augustus-gene-0.9 g17266 g62105 g70119 maker-scaffold07916-augustus-gene-0.8
g45269 g18419 augustus_masked-scaffold10305-abinit-gene-0.0 g35155 snap_masked-scaffold00323-abinit-gene-0.37 maker-scaffold00688-snap-gene-0.39 g38974 snap_masked-scaffold24780-abinit-gene-0.1 maker-scaffold01501-augustus-gene-0.25 maker-scaffold02256-snap-gene-0.31 maker-scaffold01925-snap-gene-0.30 g52040 g73521 g26734 g46547 g68658 g71115 snap_masked-scaffold01989-abinit-gene-0.13 g27756 maker-scaffold16142-augustus-gene-0.8 augustus_masked-scaffold26965-abinit-gene-0.0 g25838 g46442 g39983 g26605
g30189 maker-scaffold08465-snap-gene-0.8 maker-scaffold00492-snap-gene-0.41 maker-scaffold23808-snap-gene-0.5 g15443 g1939 g38758 maker-scaffold28441-snap-gene-0.4 augustus_masked-scaffold03672-abinit-gene-0.7 g40302 augustus_masked-scaffold00196-abinit-gene-1.9 g13922 augustus_masked-scaffold11792-abinit-gene-0.0 augustus_masked-scaffold02749-abinit-gene-0.4 g2948 maker-scaffold08648-snap-gene-0.4 g5048 g23491 g77186 g58982 augustus_masked-scaffold00130-abinit-gene-0.9 g21930 g37400 maker-scaffold05232-snap-gene-0.20 g11064
